Folate biosynthesis in Mycetocola zhujimingii CGMCC 1.16372

Genome GCF_003065425.1 (Actinomycetota); 8 of 9 orthologous groups present.

- FolE, GTP cyclohydrolase I (COG0302; EC 3.5.4.16): C3E77_RS12110 (WP_108391863.1, 196 aa)
- NIF3, GTP cyclohydrolase II (COG0327; EC 3.5.4.16): C3E77_RS07800 (WP_108391115.1, 272 aa)
- PhoA, Alkaline phosphatase (COG1785; EC 3.1.3.1): C3E77_RS02990 (WP_234031271.1, 618 aa)
- FolB, Dihydroneopterin aldolase (COG1539; EC 4.1.2.25): C3E77_RS12075 (WP_108391858.1, 133 aa)
- FolK, 7,8-dihydro-6-hydroxymethylpterin-pyrophosphokinase (COG0801; EC 2.7.6.3): C3E77_RS12070 (WP_108391857.1, 182 aa)
- FolP, Dihydropteroate synthase (COG0294; EC 2.5.1.15): C3E77_RS10740 (WP_108391629.1, 304 aa), C3E77_RS12105 (WP_232528878.1, 271 aa)
- FolC, Folylpolyglutamate synthase/Dihydrofolate synthase (COG0285; EC 6.3.2.12;EC 6.3.2.17): C3E77_RS08490 (WP_108391242.1, 454 aa)
- FolA, Dihydrofolate reductase (COG0262; EC 1.5.1.3): C3E77_RS04930 (WP_108390608.1, 189 aa), C3E77_RS05140 (WP_108390645.1, 186 aa), C3E77_RS07830 (WP_108391119.1, 212 aa), C3E77_RS10270 (WP_108391551.1, 197 aa), C3E77_RS13805 (WP_108392390.1, 184 aa)
Not found in this genome: FolE2 (COG1469)
